Organism: Phyllobacterium trifolii. Proteins placed by automatic annotation (unreviewed entries).

Member: cellulose synthase (UDP-forming) (EC 2.4.1.12). Genes: FHS21_005348 (A0A839UJ38)
  [(1->4)-beta-D-glucosyl](n) + UDP-alpha-D-glucose = [(1->4)-beta-D-glucosyl](n+1) + UDP + H(+) [RHEA:19929]
Other members. Genes: FHS21_005347 (A0A839UK69)

Pathway: bacterial cellulose biosynthesis (glycan metabolism) in Phyllobacterium trifolii.
